Glycosphingolipid biosynthesis - ganglio series - Microcebus murinus (gray mouse lemur)
KEGG pathway mmur00604
Organism: Microcebus murinus (gray mouse lemur) (Eukaryotes > Animals > Mammals > Primates)
Derived from the reference map by orthology, which does not show that the pathway is active here.
Class: Metabolism > Glycan biosynthesis and metabolism

[Glycosphingolipid biosynthesis, ganglio series, LacCer => GT3 (module M00069, complete in this genome)]
1) Lactosylceramide => GM3. CMP-N-acetylneuraminate + Lactosylceramide <=> CMP + GM3 (R05937, EC 2.4.3.9). Catalysed by lactosylceramide alpha-2,3-sialyltransferase (sialyltransferase 9): ST3GAL5 (105876608).
2) GM3 => GD3. CMP-N-acetylneuraminate + GM3 <=> CMP + GD3 (R05940, EC 2.4.3.8). Catalysed by alpha-N-acetylneuraminate alpha-2,8-sialyltransferase (sialyltransferase 8A): ST8SIA1 (105882799).
3) GD3 => GT3. CMP-N-acetylneuraminate + GD3 <=> CMP + GT3 (R05947, EC 2.4.3.8). Catalysed by alpha-N-acetyl-neuraminate alpha-2,8-sialyltransferase (sialyltransferase 8E): ST8SIA5 (105860544); alpha-N-acetylneuraminate alpha-2,8-sialyltransferase (sialyltransferase 8A): ST8SIA1.

[Further reactions]
Lactosylceramide => GA2. UDP-N-acetyl-D-galactosamine + Lactosylceramide <=> UDP + GA2 (R05938, EC 2.4.1.92). Catalysed by (N-Acetylneuraminyl)-galactosylglucosylceramide N-acetylgalactosaminyltransferase: B4GALNT1 (105877987).
GA2 => Asialo-GM1. UDP-D-galactose + GA2 <=> UDP + Asialo-GM1 (R05956, EC 2.4.1.62). Catalysed by ganglioside galactosyltransferase: B3GALT4 (105886003).
Asialo-GM1 => GM1b. CMP-N-acetylneuraminate + Asialo-GM1 <=> CMP + GM1b (R05957, EC 2.4.3.2). Catalysed by beta-galactoside alpha-2,3-sialyltransferase (sialyltransferase 4A): ST3GAL1 (105882778); beta-galactoside alpha-2,3-sialyltransferase (sialyltransferase 4B): ST3GAL2 (105875430).
GM1b => GD1c. CMP-N-acetylneuraminate + GM1b <=> CMP + GD1c (R05958). Catalysed by alpha-N-acetyl-neuraminate alpha-2,8-sialyltransferase (sialyltransferase 8E): ST8SIA5.
GM1b => GD1a. CMP-N-acetylneuraminate + GM1b <=> CMP + GD1a (R05959, EC 2.4.3.7). Catalysed by N-acetylgalactosaminide alpha-2,6-sialyltransferase (sialyltransferase 7C): ST6GALNAC3 (105884196); N-acetylgalactosaminide alpha-2,6-sialyltransferase (sialyltransferase 7D): ST6GALNAC4 (105875232); N-acetylgalactosaminide alpha-2,6-sialyltransferase (sialyltransferase 7E): ST6GALNAC5 (105884166); N-acetylgalactosaminide alpha-2,6-sialyltransferase (sialyltransferase 7F): ST6GALNAC6 (105875231).
GM3 => GM2. UDP-N-acetyl-D-galactosamine + GM3 <=> UDP + GM2 (R05939, EC 2.4.1.92). Catalysed by (N-Acetylneuraminyl)-galactosylglucosylceramide N-acetylgalactosaminyltransferase: B4GALNT1.
GM2 => GM1. UDP-D-galactose + GM2 <=> UDP + GM1 (R05941, EC 2.4.1.62). Catalysed by ganglioside galactosyltransferase: B3GALT4.
GM1 => GD1a. CMP-N-acetylneuraminate + GM1 <=> CMP + GD1a (R05942, EC 2.4.3.2). Catalysed by beta-galactoside alpha-2,3-sialyltransferase (sialyltransferase 4A): ST3GAL1; beta-galactoside alpha-2,3-sialyltransferase (sialyltransferase 4B): ST3GAL2.
GD1a => GT1a. CMP-N-acetylneuraminate + GD1a <=> CMP + GT1a (R05943, EC 2.4.3.-). Catalysed by alpha-N-acetyl-neuraminate alpha-2,8-sialyltransferase (sialyltransferase 8E): ST8SIA5.
GD1a => GT1aalpha. CMP-N-acetylneuraminate + GD1a <=> CMP + GT1aalpha (R05945). Catalysed by N-acetylgalactosaminide alpha-2,6-sialyltransferase (sialyltransferase 7F): ST6GALNAC6.
GM1 => GM2. GM1 + H2O <=> GM2 + D-Galactose (R06010, EC 3.2.1.23). Catalysed by beta-galactosidase: GLB1 (105873879).
GM2 => GM3. GM2 + H2O <=> GM3 + N-Acetyl-D-galactosamine (R06004, EC 3.2.1.52). Catalysed by hexosaminidase: HEXA (105873386), HEXB (105881790).
GD3 => GD2. UDP-N-acetyl-D-galactosamine + GD3 <=> UDP + GD2 (R05946, EC 2.4.1.92). Catalysed by (N-Acetylneuraminyl)-galactosylglucosylceramide N-acetylgalactosaminyltransferase: B4GALNT1.
GD2 => GD1b. UDP-D-galactose + GD2 <=> UDP + GD1b (R05948, EC 2.4.1.62). Catalysed by ganglioside galactosyltransferase: B3GALT4.
GD1b => GT1b. CMP-N-acetylneuraminate + GD1b <=> CMP + GT1b (R05949, EC 2.4.3.2). Catalysed by beta-galactoside alpha-2,3-sialyltransferase (sialyltransferase 4A): ST3GAL1; beta-galactoside alpha-2,3-sialyltransferase (sialyltransferase 4B): ST3GAL2.
GT1b => GQ1b. CMP-N-acetylneuraminate + GT1b <=> CMP + GQ1b (R05950, EC 2.4.99.-). Catalysed by alpha-N-acetyl-neuraminate alpha-2,8-sialyltransferase (sialyltransferase 8E): ST8SIA5.
GT1b => GQ1balpha. CMP-N-acetylneuraminate + GT1b <=> CMP + GQ1balpha (R05951). Catalysed by N-acetylgalactosaminide alpha-2,6-sialyltransferase (sialyltransferase 7F): ST6GALNAC6.
GT3 => GT2. UDP-N-acetyl-D-galactosamine + GT3 <=> UDP + GT2 (R05952, EC 2.4.1.92). Catalysed by (N-Acetylneuraminyl)-galactosylglucosylceramide N-acetylgalactosaminyltransferase: B4GALNT1.
GT2 => GT1c. UDP-D-galactose + GT2 <=> UDP + GT1c (R05953, EC 2.4.1.62). Catalysed by ganglioside galactosyltransferase: B3GALT4.

[Other genes on the map]
SLC33A1 (105876654): MFS transporter, PAT family, solute carrier family 33 (acetyl-CoA transportor), member 1 [K03372; EC 2.3.1.-]

[Modules complete in this genome]
Glycosphingolipid biosynthesis, ganglio series, LacCer => GT3 (M00069)
